Pathway: Cysteine and methionine metabolism - Corticium candelabrum
KEGG pathway cclm00270
Organism: Corticium candelabrum (Eukaryotes > Animals > other Metazoa > Poriferans)
The steps and any description are KEGG's general ones. This genome's genes are matched to them by orthology.
Only part of this genome's gene assignments is listed here.
Class: Metabolism > Amino acid metabolism

Cysteine and methionine are sulfur-containing amino acids. Cysteine is synthesized from serine through different pathways in different organism groups. In bacteria and plants, cysteine is converted from serine (via acetylserine) by transfer of hydrogen sulfide. In animals, methionine-derived homocysteine is used as sulfur source and its condensation product with serine (cystathionine) is converted to cysteine. Cysteine is metabolized to pyruvate in multiple routes. Methionine is an essential amino acid, which animals cannot synthesize. In bacteria and plants, methionine is synthesized from aspartate. S-Adenosylmethionine (SAM), synthesized from methionine and ATP, is a methyl group donor in many important transfer reactions including DNA methylation for regulation of gene expression. SAM may also be used to regenerate methionine in the methionine salvage pathway.

Reactions:
S-Adenosyl-L-methionine => S-Adenosylmethioninamine. S-Adenosyl-L-methionine + H+ <=> S-Adenosylmethioninamine + CO2 (R00178, EC 4.1.1.50). Catalysed by S-adenosylmethionine decarboxylase: 134197415.
S-Methyl-5-thio-D-ribose 1-phosphate <=> S-Methyl-5-thio-D-ribulose 1-phosphate (R04420, EC 5.3.1.23). Catalysed by methylthioribose-1-phosphate isomerase: 134180989.
S-Methyl-5-thio-D-ribulose 1-phosphate => 2,3-Diketo-5-methylthiopentyl-1-phosphate. S-Methyl-5-thio-D-ribulose 1-phosphate <=> 2,3-Diketo-5-methylthiopentyl-1-phosphate + H2O (R07392, EC 4.2.1.109). Catalysed by methylthioribulose-1-phosphate dehydratase: 134185081.
1,2-Dihydroxy-5-(methylthio)pent-1-en-3-one => 4-Methylthio-2-oxobutanoic acid. 1,2-Dihydroxy-5-(methylthio)pent-1-en-3-one + Oxygen <=> 4-Methylthio-2-oxobutanoic acid + Formate (R07364, EC 1.13.11.54). Catalysed by 1,2-dihydroxy-3-keto-5-methylthiopentene dioxygenase: 134195989.
L-Cystathionine => L-Homocysteine. L-Cystathionine + H2O <=> L-Homocysteine + Ammonia + Pyruvate (R01286, EC 4.4.1.13). Catalysed by kynurenine---oxoglutarate transaminase / cysteine-S-conjugate beta-lyase / glutamine---phenylpyruvate transaminase: 134190554.
S-Adenosyl-L-methionine => S-Adenosyl-L-homocysteine. S-Adenosyl-L-methionine + DNA cytosine <=> S-Adenosyl-L-homocysteine + 5-Methylcytosine in DNA (R04858, EC 2.1.1.37). Catalysed by DNA (cytosine-5)-methyltransferase 1: 134190674; DNA (cytosine-5)-methyltransferase 3: 134176713.
O-Acetyl-L-serine + Hydrogen sulfide => L-Cysteine. O-Acetyl-L-serine + Hydrogen sulfide <=> L-Cysteine + Acetate (R00897, EC 2.5.1.47). Catalysed by cysteine synthase: 134189610.
S-Adenosyl-L-methionine => S-Adenosyl-L-homocysteine. S-Adenosyl-L-methionine + Glycine <=> S-Adenosyl-L-homocysteine + Sarcosine (R00367, EC 2.1.1.20). Catalysed by glycine N-methyltransferase: 134180342.
1,2-Dihydroxy-5-(methylthio)pent-1-en-3-one => 3-(Methylthio)propanoate. 1,2-Dihydroxy-5-(methylthio)pent-1-en-3-one + Oxygen <=> 3-(Methylthio)propanoate + Formate + CO (R07363, EC 1.13.11.53). Catalysed by 1,2-dihydroxy-3-keto-5-methylthiopentene dioxygenase: 134195989.
L-Homocysteine => L-Methionine. S-Methyl-L-methionine + L-Homocysteine <=> 2 L-Methionine (R11063, EC 2.1.1.10). Catalysed by homocysteine S-methyltransferase: 134195629.
2-Oxobutanoate <=> (S)-2-Aminobutanoate. (S)-2-Aminobutanoate + 2-Oxoglutarate <=> 2-Oxobutanoate + L-Glutamate (R10991, EC 2.6.1.42). Catalysed by branched-chain amino acid aminotransferase: 134188437.
(S)-2-Aminobutanoate => gamma-L-Glutamyl-L-2-aminobutyrate. ATP + L-Glutamate + (S)-2-Aminobutanoate <=> ADP + Orthophosphate + gamma-L-Glutamyl-L-2-aminobutyrate (R10993, EC 6.3.2.2). Catalysed by glutamate---cysteine ligase catalytic subunit: 134195688; glutamate---cysteine ligase regulatory subunit: 134191295.
2-Oxobutanoate <=> (S)-2-Aminobutanoate. L-Alanine + 2-Oxobutanoate <=> Pyruvate + (S)-2-Aminobutanoate (R10992, EC 2.6.1.44). Catalysed by alanine-glyoxylate transaminase / (R)-3-amino-2-methylpropionate-pyruvate transaminase: 134178157.
L-Cysteine <=> Pyruvate. L-Cysteine + H2O <=> Hydrogen sulfide + Pyruvate + Ammonia (R00782, EC 4.4.1.13). Catalysed by kynurenine---oxoglutarate transaminase / cysteine-S-conjugate beta-lyase / glutamine---phenylpyruvate transaminase: 134190554.
3-Sulfino-L-alanine => 3-Sulfinylpyruvate. 3-Sulfino-L-alanine + 2-Oxoglutarate <=> 3-Sulfinylpyruvate + L-Glutamate (R02619, EC 2.6.1.1). Catalysed by aspartate aminotransferase, mitochondrial: 134179180.
Mercaptopyruvate => Pyruvate. Mercaptopyruvate + Thioredoxin <=> Hydrogen sulfide + Pyruvate + Thioredoxin disulfide (R03105, EC 2.8.1.2). Catalysed by thiosulfate/3-mercaptopyruvate sulfurtransferase: 134186971.
L-Cysteine <=> Mercaptopyruvate. L-Cysteine + 2-Oxoglutarate <=> Mercaptopyruvate + Glutamate (R00896, EC 2.6.1.1). Catalysed by aspartate aminotransferase, mitochondrial: 134179180.
L-Cysteate <=> 3-Sulfopyruvate. L-Cysteate + 2-Oxoglutarate <=> 3-Sulfopyruvate + L-Glutamate (R02433, EC 2.6.1.1). Catalysed by aspartate aminotransferase, mitochondrial: 134179180.
D-Cysteine => Pyruvate. D-Cysteine + H2O <=> Hydrogen sulfide + Ammonia + Pyruvate (R01874, EC 4.4.1.15). Catalysed by D-cysteine desulfhydrase: 134185926.
L-Cystine => Thiocysteine. L-Cystine + H2O <=> Pyruvate + Ammonia + Thiocysteine (R02408, EC 4.4.1.13). Catalysed by kynurenine---oxoglutarate transaminase / cysteine-S-conjugate beta-lyase / glutamine---phenylpyruvate transaminase: 134190554.
L-Serine => Dehydroalanine. L-Serine <=> Dehydroalanine + H2O (R00590, EC 4.3.1.17). Catalysed by L-serine/L-threonine ammonia-lyase: 134187519.
O-Phospho-L-serine => L-Cysteine. O-Phospho-L-serine + Hydrogen sulfide <=> L-Cysteine + Orthophosphate (R07274, EC 2.5.1.47). Catalysed by cysteine synthase: 134189610.
(2R)-3-Sulfolactate <=> 3-Sulfopyruvate. (2R)-3-Sulfolactate + NAD+ <=> 3-Sulfopyruvate + NADH + H+ (R07136, EC 1.1.1.37). Catalysed by malate dehydrogenase: 134180569; malate dehydrogenase: 134186404.
